MapMan bin: Photosynthesis > photophosphorylation > chlororespiration > NADH dehydrogenase-like (NDH) complex > lumen subcomplex L > component PnsL5
Species: Trochodendron aralioides
Database: MapMan bin assignment (PLAZA 5.0)
Identifier: 1.1.8.1.4.5
Parent bin: Photosynthesis > photophosphorylation > chlororespiration > NADH dehydrogenase-like (NDH) complex > lumen subcomplex L

Genes assigned to this bin (2):
- TAR371G0135
- TAR629G2898
